# Galactose metabolism - Psychromicrobium lacuslunae
KEGG pathway ari00052
Organism: Psychromicrobium lacuslunae (Prokaryotes > Bacteria > Actinomycetota > Psychromicrobium)
Derived from the reference map by orthology, which does not show that the pathway is active here.
Class: Metabolism > Carbohydrate metabolism

## Galactose degradation, Leloir pathway, galactose => alpha-D-glucose-1P (module M00632, complete in this genome)
(1) D-Galactose <=> alpha-D-Galactose (R10619, EC 5.1.3.3). Catalysed by aldose 1-epimerase: UM93_00440.
(2) alpha-D-Galactose => alpha-D-Galactose 1-phosphate. ATP + alpha-D-Galactose <=> ADP + alpha-D-Galactose 1-phosphate (R01092, EC 2.7.1.6). Catalysed by galactokinase: UM93_00430.
(3) alpha-D-Galactose 1-phosphate + UDP-glucose <=> UDP-alpha-D-galactose + D-Glucose 1-phosphate. UDP-glucose + alpha-D-Galactose 1-phosphate <=> D-Glucose 1-phosphate + UDP-alpha-D-galactose (R00955, EC 2.7.7.12). Catalysed by UDPglucose--hexose-1-phosphate uridylyltransferase: UM93_00435.
(4) UDP-alpha-D-galactose <=> UDP-glucose. UDP-glucose <=> UDP-alpha-D-galactose (R00291, EC 5.1.3.2). Catalysed by UDP-glucose 4-epimerase: UM93_04010.

## Further reactions
UDP-alpha-D-galactose <=> UDP-alpha-D-galactofuranose (R00505, EC 5.4.99.9). Catalysed by UDP-galactopyranose mutase: UM93_07685.
D-Tagatose 6-phosphate <=> D-Tagatose 1,6-bisphosphate. D-Tagatose 6-phosphate + ATP <=> D-Tagatose 1,6-bisphosphate + ADP (R03236, EC 2.7.1.11). Catalysed by ATP-dependent phosphofructokinase / diphosphate-dependent phosphofructokinase: UM93_10005.
Lactose => alpha-D-Glucose + D-Galactose. Lactose + H2O <=> alpha-D-Glucose + D-Galactose (R01678, EC 3.2.1.23). Catalysed by beta-galactosidase: UM93_05135.
alpha-D-Glucose <=> alpha-D-Glucose 6-phosphate. ATP + alpha-D-Glucose <=> ADP + alpha-D-Glucose 6-phosphate (R01786, EC 2.7.1.2). Catalysed by glucokinase: UM93_02760.
Galactan => D-Galactose. Galactan + H2O <=> D-Galactose + Galactan (R01105, EC 3.2.1.23). Catalysed by beta-galactosidase: UM93_05135; beta-galactosidase: UM93_05130.
alpha-D-Galactosyl-(1->3)-1D-myo-inositol <=> D-Galactose + myo-Inositol. alpha-D-Galactosyl-(1->3)-1D-myo-inositol + H2O <=> myo-Inositol + D-Galactose (R01194, EC 3.2.1.22). Catalysed by alpha-galactosidase: UM93_02325.
Raffinose => Sucrose. Raffinose + H2O <=> D-Galactose + Sucrose (R01103, EC 3.2.1.22). Catalysed by alpha-galactosidase: UM93_02325.
Sucrose => D-Glucose + D-Fructose. Sucrose + H2O <=> D-Fructose + D-Glucose (R00801, EC 3.2.1.20). Catalysed by alpha-glucosidase: UM93_15145.
Melibiose => D-Galactose + D-Glucose. Melibiose + H2O <=> D-Galactose + D-Glucose (R01101, EC 3.2.1.22). Catalysed by alpha-galactosidase: UM93_02325.
Stachyose => D-Galactose + Raffinose. Stachyose + H2O <=> Raffinose + D-Galactose (R03634, EC 3.2.1.22). Catalysed by alpha-galactosidase: UM93_02325.
D-Gal alpha 1->6D-Gal alpha 1->6D-Glucose => Melibiose + D-Galactose. D-Gal alpha 1->6D-Gal alpha 1->6D-Glucose + H2O <=> D-Galactose + Melibiose (R05549, EC 3.2.1.22). Catalysed by alpha-galactosidase: UM93_02325.
D-Glucose 1-phosphate <=> UDP-glucose. UTP + D-Glucose 1-phosphate <=> Diphosphate + UDP-glucose (R00289, EC 2.7.7.9). Catalysed by UTP--glucose-1-phosphate uridylyltransferase: UM93_09130.
D-Glucose 1-phosphate <=> alpha-D-Glucose 6-phosphate (R00959, EC 5.4.2.2). Catalysed by phosphoglucomutase: UM93_14090.
3-beta-D-Galactosyl-sn-glycerol <=> Glycerol + D-Galactose. 3-beta-D-Galactosyl-sn-glycerol + H2O <=> D-Galactose + Glycerol (R01104, EC 3.2.1.22). Catalysed by alpha-galactosidase: UM93_02325.
Epimelibiose <=> D-Mannose + D-Galactose. Epimelibiose + H2O <=> D-Mannose + D-Galactose (R01329, EC 3.2.1.22). Catalysed by alpha-galactosidase: UM93_02325.
Melibiitol <=> D-Sorbitol + D-Galactose. Melibiitol + H2O <=> D-Sorbitol + D-Galactose (R02926, EC 3.2.1.22). Catalysed by alpha-galactosidase: UM93_02325.

## Modules complete in this genome
Galactose degradation, Leloir pathway, galactose => alpha-D-glucose-1P (M00632)
UDP-Gal biosynthesis, Gal => UDP-Gal (M00554)
UDP-Galf biosynthesis, UDP-Glc => UDP-Galf (M01004)
